Thiamine diphosphate biosynthesis in Bartonella kosoyi

Class: Cofactor biosynthesis. Proteins placed by automatic annotation (unreviewed entries).

Member: D-amino-acid oxidase (EC 1.4.3.3). Genes: thiO (D1093_05365, A0A5B9CWH1)
  a D-alpha-amino acid + O2 + H2O = a 2-oxocarboxylate + H2O2 + NH4(+) [RHEA:21816]
Member: phosphomethylpyrimidine synthase (EC 4.1.99.17). Genes: thiC (D1093_05370, A0A5B9CY92)
  5-amino-1-(5-phospho-beta-D-ribosyl)imidazole + S-adenosyl-L-methionine = 4-amino-2-methyl-5-(phosphooxymethyl)pyrimidine + CO + 5'-deoxyadenosine + formate + L-methionine + 3 H(+) [RHEA:24840]
Member: thiazole synthase (EC 2.8.1.10). Genes: thiG (D1093_05355, A0A5B9CY26)
  [ThiS sulfur-carrier protein]-C-terminal-Gly-aminoethanethioate + 2-iminoacetate + 1-deoxy-D-xylulose 5-phosphate = [ThiS sulfur-carrier protein]-C-terminal Gly-Gly + 2-[(2R,5Z)-2-carboxy-4-methylthiazol-5(2H)-ylidene]ethyl phosphate + 2 H2O + H(+) [RHEA:26297]
Other members. Genes: thiD (D1093_01150, A0A5B9CUW1), D1093_05345 (A0A5B9CXL1)
